Organism: Simplicispira suum SC1-8, genome GCF_003008595.1 (Betaproteobacteria); 2 of 12 orthologous groups of one pathway present.

- CpaF, Flp/Tad pilus assembly ATPase CpaF/TadA (COG4962): C6571_RS15830 (WP_245901313.1, 346 aa)
- TadD, Flp/Tad pilus assembly pilotin TadD, contains TPR repeats (COG5010): C6571_RS03680 (WP_245901376.1, 587 aa)
Not found in this genome: CpaA (COG4960), CpaB (COG3745), CpaC (COG4964), CpaE (COG4963), Flp (COG3847), RcpB (COG6008), TadB (COG4965), TadC (COG2064), TadE (COG4961), TadF (COG6007)

Pathway or system: Flp/Tad pili.
